Pinene, camphor and geraniol degradation - Psychroflexus sp. ALD_RP9
KEGG pathway psyd00907
Organism: Psychroflexus sp. ALD_RP9 (Prokaryotes > Bacteria > Bacteroidota > Psychroflexus)
Projected from a reference pathway through KEGG orthologs, so not all of it need apply to this organism.
Only part of this genome's gene assignments is listed here.
Class: Metabolism > Metabolism of terpenoids and polyketides

Reactions:
  3-Hydroxy-3-(4-methylpent-3-en-1-yl)glutaryl-CoA => 7-Methyl-3-oxo-6-octenoyl-CoA. 3-Hydroxy-3-(4-methylpent-3-en-1-yl)glutaryl-CoA <=> 7-Methyl-3-oxo-6-octenoyl-CoA + Acetate (R08090, EC 4.1.3.4). Catalysed by hydroxymethylglutaryl-CoA lyase: IMZ30_08520.
  7-Methyl-3-oxo-6-octenoyl-CoA => 5-Methylhex-4-enoyl-CoA. 7-Methyl-3-oxo-6-octenoyl-CoA + CoA <=> 5-Methylhex-4-enoyl-CoA + Acetyl-CoA (R08091, EC 2.3.1.16). Catalysed by acetyl-CoA acyltransferase: IMZ30_01385.
  5-Methyl-3-oxo-4-hexenoyl-CoA => 3-Methylcrotonyl-CoA. 5-Methyl-3-oxo-4-hexenoyl-CoA + CoA <=> 3-Methylcrotonyl-CoA + Acetyl-CoA (R08095, EC 2.3.1.16). Catalysed by acetyl-CoA acyltransferase: IMZ30_01385.
